Receptor: MPL
Organism: Ovis aries

Ligands in cell-cell communication lists:
THPO: listed by ConnectomeDB2025; inferred from the human pair; PMID 37633268